Tricarboxylic acid cycle in Sediminicurvatus halobius

Class: Carbohydrate metabolism. Proteins placed by automatic annotation (unreviewed entries).

Sub-pathway: isocitrate from oxaloacetate
Step 1 of 2: citrate synthase (unknown stereospecificity) (EC 2.3.3.16); citrate (Si)-synthase (EC 2.3.3.1). Genes: gltA (DEM34_03140, A0A2U2N6S6)
  oxaloacetate + acetyl-CoA + H2O = citrate + CoA + H(+) [RHEA:16845]
Step 1 of 2: citrate synthase (unknown stereospecificity) (EC 2.3.3.16); citrate (Si)-synthase (EC 2.3.3.1); 2-methylcitrate synthase (EC 2.3.3.5). Genes: DEM34_13180 (A0A2U2MZM5)
  oxaloacetate + acetyl-CoA + H2O = citrate + CoA + H(+) [RHEA:16845]
  propanoyl-CoA + oxaloacetate + H2O = (2S,3S)-2-methylcitrate + CoA + H(+) [RHEA:23780]
Step 2 of 2: aconitate hydratase (EC 4.2.1.3). Genes: acnA (DEM34_12290, A0A2U2N008)
  citrate = D-threo-isocitrate [RHEA:10336]

Sub-pathway: succinate from succinyl-CoA (ligase route)
Step 1 of 1: succinate--CoA ligase (ADP-forming) (EC 6.2.1.5); succinate--CoA ligase (GDP-forming) (EC 6.2.1.4). Genes: sucC (DEM34_11800, A0A2U2N050), sucD (DEM34_11795, A0A2U2N0X7)
  succinate + ATP + CoA = succinyl-CoA + ADP + phosphate [RHEA:17661]
  GTP + succinate + CoA = succinyl-CoA + GDP + phosphate [RHEA:22120]

Sub-pathway: fumarate from succinate (eukaryal route)
Step 1 of 1: succinate dehydrogenase (EC 1.3.5.1). Genes: DEM34_07705 (A0A2U2N3T1)
  a quinone + succinate = fumarate + a quinol [RHEA:40523]

Sub-pathway: (S)-malate from fumarate
Step 1 of 1: fumarate hydratase (EC 4.2.1.2). Genes: aspA (DEM34_01855, A0A2U2N8I9)
  (S)-malate = fumarate + H2O [RHEA:12460]

Not placed at a step:
Other members. Genes: sdhD (DEM34_18975, A0A2U2MVR4), sdhD (DEM34_07700, A0A2U2N3T2)
